Pathway: Pinene, camphor and geraniol degradation - Kosakonia radicincitans
KEGG pathway krd00907
Organism: Kosakonia radicincitans (Prokaryotes > Bacteria > Enterobacteria > Kosakonia)
Genes are placed on KEGG's reference pathway by orthology. The organism may not use every step.
Class: Metabolism > Metabolism of terpenoids and polyketides

Reactions:
* Geraniol => Geranial. Geraniol + NADP+ <=> Geranial + NADPH + H+ (R03581, EC 1.1.1.183). Catalysed by alcohol/geraniol dehydrogenase (NADP+): A3780_01380.
* 3-Hydroxy-3-(4-methylpent-3-en-1-yl)glutaryl-CoA => 7-Methyl-3-oxo-6-octenoyl-CoA. 3-Hydroxy-3-(4-methylpent-3-en-1-yl)glutaryl-CoA <=> 7-Methyl-3-oxo-6-octenoyl-CoA + Acetate (R08090, EC 4.1.3.4). Catalysed by hydroxymethylglutaryl-CoA lyase: A3780_10990.
* 7-Methyl-3-oxo-6-octenoyl-CoA => 5-Methylhex-4-enoyl-CoA. 7-Methyl-3-oxo-6-octenoyl-CoA + CoA <=> 5-Methylhex-4-enoyl-CoA + Acetyl-CoA (R08091, EC 2.3.1.16). Catalysed by acetyl-CoA acyltransferase: fadI (A3780_16165), fadA (A3780_25805).
* (2E)-5-Methylhexa-2,4-dienoyl-CoA => 3-Hydroxy-5-methylhex-4-enoyl-CoA. (2E)-5-Methylhexa-2,4-dienoyl-CoA + H2O <=> 3-Hydroxy-5-methylhex-4-enoyl-CoA (R08093, EC 4.2.1.17). Catalysed by 3-hydroxyacyl-CoA dehydrogenase / enoyl-CoA hydratase / 3-hydroxybutyryl-CoA epimerase: fadJ (A3780_16160); 3-hydroxyacyl-CoA dehydrogenase / enoyl-CoA hydratase / 3-hydroxybutyryl-CoA epimerase / enoyl-CoA isomerase: fadB (A3780_25810).
* 3-Hydroxy-5-methylhex-4-enoyl-CoA => 5-Methyl-3-oxo-4-hexenoyl-CoA. 3-Hydroxy-5-methylhex-4-enoyl-CoA + NAD+ <=> 5-Methyl-3-oxo-4-hexenoyl-CoA + NADH + H+ (R08094, EC 1.1.1.35). Catalysed by 3-hydroxyacyl-CoA dehydrogenase / enoyl-CoA hydratase / 3-hydroxybutyryl-CoA epimerase: fadJ; 3-hydroxyacyl-CoA dehydrogenase / enoyl-CoA hydratase / 3-hydroxybutyryl-CoA epimerase / enoyl-CoA isomerase: fadB.
* 5-Methyl-3-oxo-4-hexenoyl-CoA => 3-Methylcrotonyl-CoA. 5-Methyl-3-oxo-4-hexenoyl-CoA + CoA <=> 3-Methylcrotonyl-CoA + Acetyl-CoA (R08095, EC 2.3.1.16). Catalysed by acetyl-CoA acyltransferase: fadI, fadA.
* cis-2-Methyl-5-isopropylhexa-2,5-dienoyl-CoA => 3-Hydroxy-2,6-dimethyl-5-methylene-heptanoyl-CoA. cis-2-Methyl-5-isopropylhexa-2,5-dienoyl-CoA + H2O <=> 3-Hydroxy-2,6-dimethyl-5-methylene-heptanoyl-CoA (R06411, EC 4.2.1.17). Catalysed by 3-hydroxyacyl-CoA dehydrogenase / enoyl-CoA hydratase / 3-hydroxybutyryl-CoA epimerase: fadJ; 3-hydroxyacyl-CoA dehydrogenase / enoyl-CoA hydratase / 3-hydroxybutyryl-CoA epimerase / enoyl-CoA isomerase: fadB.
* trans-2-Methyl-5-isopropylhexa-2,5-dienoyl-CoA => 3-Hydroxy-2,6-dimethyl-5-methylene-heptanoyl-CoA. trans-2-Methyl-5-isopropylhexa-2,5-dienoyl-CoA + H2O <=> 3-Hydroxy-2,6-dimethyl-5-methylene-heptanoyl-CoA (R06412, EC 4.2.1.17). Catalysed by 3-hydroxyacyl-CoA dehydrogenase / enoyl-CoA hydratase / 3-hydroxybutyryl-CoA epimerase: fadJ; 3-hydroxyacyl-CoA dehydrogenase / enoyl-CoA hydratase / 3-hydroxybutyryl-CoA epimerase / enoyl-CoA isomerase: fadB.
* Nerol => cis-Citral. Nerol + NADP+ <=> cis-Citral + NADPH + H+ (R08083, EC 1.1.1.183). Catalysed by alcohol/geraniol dehydrogenase (NADP+): A3780_01380.
